Riboflavin biosynthesis in Pontibacter akesuensis

Class: Cofactor biosynthesis. Proteins placed by automatic annotation (unreviewed entries).

Sub-pathway: 2-hydroxy-3-oxobutyl phosphate from D-ribulose 5-phosphate
Step 1 of 1: 3,4-dihydroxy-2-butanone-4-phosphate synthase (EC 4.1.99.12); GTP cyclohydrolase II (EC 3.5.4.25). Genes: ribBA (SAMN04487941_1499, A0A1I7H4I6)
  D-ribulose 5-phosphate = (2S)-2-hydroxy-3-oxobutyl phosphate + formate + H(+) [RHEA:18457]
  GTP + 4 H2O = 2,5-diamino-6-hydroxy-4-(5-phosphoribosylamino)-pyrimidine + formate + 2 phosphate + 3 H(+) [RHEA:23704]

Sub-pathway: 5-amino-6-(D-ribitylamino)uracil from GTP
Step 2 of 4: diaminohydroxyphosphoribosylaminopyrimidine deaminase (EC 3.5.4.26); 5-amino-6-(5-phosphoribosylamino)uracil reductase (EC 1.1.1.193). Genes: SAMN04487941_1707 (A0A1I7HVQ3)
  2,5-diamino-6-hydroxy-4-(5-phosphoribosylamino)-pyrimidine + H2O + H(+) = 5-amino-6-(5-phospho-D-ribosylamino)uracil + NH4(+) [RHEA:21868]
  5-amino-6-(5-phospho-D-ribitylamino)uracil + NADP(+) = 5-amino-6-(5-phospho-D-ribosylamino)uracil + NADPH + H(+) [RHEA:17845]

Sub-pathway: riboflavin from 2-hydroxy-3-oxobutyl phosphate and 5-amino-6-(D-ribitylamino)uracil
Step 1 of 2: 6,7-dimethyl-8-ribityllumazine synthase (EC 2.5.1.78). Genes: ribH (SAMN04487941_1788, A0A1I7HZN2)
  (2S)-2-hydroxy-3-oxobutyl phosphate + 5-amino-6-(D-ribitylamino)uracil = 6,7-dimethyl-8-(1-D-ribityl)lumazine + phosphate + 2 H2O + H(+) [RHEA:26152]
